Malonyl-CoA biosynthesis in Paraburkholderia fynbosensis

Class: Lipid metabolism. Proteins placed by automatic annotation (unreviewed entries).

Sub-pathway: malonyl-CoA from acetyl-CoA
Step 1 of 1: biotin carboxylase (EC 6.3.4.14). Genes: accC (LMG27177_00658, A0A6J5FIK9)
  N(6)-biotinyl-L-lysyl-[protein] + hydrogencarbonate + ATP = N(6)-carboxybiotinyl-L-lysyl-[protein] + ADP + phosphate + H(+) [RHEA:13501]
Step 1 of 1: acetyl-CoA carboxytransferase (EC 2.1.3.15). Genes: accA (LMG27177_03094, A0A6J5G2Y9), accD_2 (LMG27177_06441, A0A6J5GZ63)
  N(6)-carboxybiotinyl-L-lysyl-[protein] + acetyl-CoA = N(6)-biotinyl-L-lysyl-[protein] + malonyl-CoA [RHEA:54728]
